Pathway: Tight junction - Mus caroli (Ryukyu mouse)
KEGG pathway mcal04530
Organism: Mus caroli (Ryukyu mouse) (Eukaryotes > Animals > Mammals > Rodents)
Derived from the reference map by orthology, which does not show that the pathway is active here.
Class: Cellular Processes > Cellular community - eukaryotes

Tight junctions (TJs) are essential for establishing a selectively permeable barrier to diffusion through the paracellular space between neighboring cells. TJs are composed of at least three types of transmembrane protein -occludin, claudin and junctional adhesion molecules (JAMs)- and a cytoplasmic 'plaque' consisting of many different proteins that form large complexes. These are proposed to be involved in junction assembly, barrier regulation, cell polarity, gene transcription, and other pathways.

Interactions and regulation (reference wiring, genes placed by orthology)
Key: -> activation, -| inhibition, => induced expression, =| repressed expression, --- binding, -+- dissociation, ..> indirect effect, -/- lost interaction, ... state change.
Crb3 --- Pard6b/Pard6a/Pard6g; Pals1
Pard6b/Pard6a/Pard6g --- Pals1; Prkci/Prkcz
Prkci/Prkcz --- Amot/Amotl2/Amotl1
Prkci/Prkcz -> Pard3; Llgl1/Llgl2 (phosphorylation)
Amot/Amotl2/Amotl1 -| Arhgap17
Arhgap17 -| Cdc42; Rac1
Pard3 -| Tiam1
Tiam1 -> Rac1
Llgl1/Llgl2 --- Dlg1; Scrib
Pals1 --- Mpp4; Patj; Mpdz
Patj --- Amot/Amotl2/Amotl1
Mpdz --- Amot/Amotl2/Amotl1
Cdc42 -> Pard6b/Pard6a/Pard6g
Ppp2ca group (Ppp2ca, Ppp2cb, Ppp2r1b, Ppp2r1a, Ppp2r2d, Ppp2r2a, Ppp2r2b, Ppp2r2c) -| Prkci/Prkcz (dephosphorylation)
Nf2 -| Amot/Amotl2/Amotl1
Cldn22 group (Cldn22, Cldn18, Cldn19, Cldn14, Cldn9, Cldn8, Cldn15, Cldn2, Cldn3, Cldn23, Cldn10, Cldn1, Cldn5, Cldn7, Cldn4, Cldn16, Cldn6, Cldn20, Cldn17, Cldn25, Cldn11, Cldn12, 110287318 [CLDN], 110287448 [CLDN], 110287314 [CLDN], 110293857 [CLDN]) --- Cldn22 group
Cldn22 group --- Tjp3; Pard3; Tjp1
Tjp3 --- Patj
Tjp1 --- Tjap1
Tjap1 --- the complex of Dlg3 + Dlg2/110302744 [DLG2]
Tjp1 --- Cgn; Cgnl1
Cgn -> Gata4
Cgn -| Arhgef2
Arhgef2 -> Rhoa/110292411 [RHOA]
Rhoa/110292411 [RHOA] -> Gata4
Gata4 => Cldn22 group
Cgnl1 -| Arhgef2
Ocln --- Ocln
Ocln --- Pard3; Tjp1
F11r/Jam2/Jam3 --- F11r/Jam2/Jam3
F11r/Jam2/Jam3 --- Pard3; Tjp1
Popdc1 --- Popdc1
Popdc1 --- Tjp1
Nedd4/Nedd4l ubiquitinates Dlg3
Marveld3 --- Marveld3
Marveld3 -| Map3k1
Map3k1 -> Mapk10/Mapk8/Mapk9 (phosphorylation)
Mapk10/Mapk8/Mapk9 -> Jun (phosphorylation)
Jun => Cd1d/110290702 [CD1]
Tjp1 -| Ybx3
Cftr --- Tjp1; Nherf1
Nherf1 --- Ezr/Rdx/Msn
Ezr/Rdx/Msn --- Actg1/Actb
Hspa4 -| Tjp1
the complex of Cdk4 + Sympk + Ybx3 --- Cdk4
the complex of Cdk4 + Sympk + Ybx3 -> Ccnd1
the complex of Cdk4 + Sympk + Ybx3 => Pcna/110310774 [PCNA]
the complex of Cdk4 + Sympk + Ybx3 =| Erbb2; Runx1
Calcium cation -> Map3k5
Map3k5 -> Map2k7
Map2k7 -> Mapk10/Mapk8/Mapk9
Mapk10/Mapk8/Mapk9 -> Src
Src -> Tjp1; Ocln (phosphorylation)
Prkce -> Ezr/Rdx/Msn (phosphorylation)
Tjp1 --- Hcls1/Cttn; Vasp
Cgn --- Arhgef18
Arhgef18 -> Rhoa/110292411 [RHOA]
Arhgef18 --- Patj
Rhoa/110292411 [RHOA] -> Rock1/Rock2
Rock1/Rock2 -> Myl2
Hcls1/Cttn --- Actr2 group (Actr2, Actr3, Arpc5l, Arpc5, Arpc4, Arpc3, Arpc1b, Arpc1a, Arpc2); Actg1/Actb; Whamm/Was
Ppp2ca group -| Ocln (dephosphorylation)
the complex of Actr2 group + Actg1/Actb + Whamm/Was --- Actr2 group
Pard3 -> Patj
Rab13 -| Prkacb/Prkaca
Prkacb/Prkaca -> Vasp (phosphorylation)
Igsf5 --- Igsf5
Igsf5 --- Magi1
Magi1 --- Synpo; Actn4/Actn1
Actn4/Actn1 --- Micall2
Micall2 --- Rab8a/Rab8b; Rab13
Prkci/Prkcz -| Epb41l4b (phosphorylation)
Prkci/Prkcz --- Pard6b/Pard6a/Pard6g
Prkci/Prkcz -> Stk11 (phosphorylation)
Epb41l4b -> Arhgef18
Stk11 -> Prkaa1 group (Prkaa1, Prkaa2, Prkab2, Prkab1, Prkag1, Prkag2, Prkag3) (phosphorylation)
Stk11 -> Arhgef18
Prkaa1 group -> Myl2 (phosphorylation, indirect effect)
Myl2 -> Myh14 group (Myh14, Myh10, Myh9, Myh11, Myl6, Myl6b, Myl9, Myl12b, 110293161 [MYL6], 110312338 [MYL12])
Actg1/Actb --- Synpo; Actn4/Actn1
Marveld2 --- Marveld2
Marveld2 --- Tjp1; Tubal3 group (Tubal3, Tuba4a, Tuba8, 110296015 [TUBA], 110310101 [TUBA], 110288534 [TUBA], 110297783 [TUBA], 110291381 [TUBA])
Tubal3 group -> Cdc42
Cdc42 -> Whamm/Was
Whamm/Was --- Actr2 group; Actg1/Actb
Actr2 group --- Actg1/Actb
Tjp1 --- Tubal3 group
F11r --- F11r
F11r --- Afdn
Afdn --- Tjp1/Tjp2; Rap1a
Rap1a -> Itgb1 (indirect effect)
Tjp1/Tjp2 --- Rapgef2
Rapgef2 -> Rap2c
Rap2c -| Rhoa/110292411 [RHOA]
F11r --- Rapgef6; Tjp1/Tjp2
Rapgef6 -> Rap1a

Genes
Crb3 (110284212): protein crumbs homolog 3 [K06090]
110287318: claudin-34-like [K06087]
110287448: claudin-34-like [K06087]
Cldn22 (110300932): claudin-22 [K06087]
Cldn18 (110302086): claudin-18 isoform X1 [K06087]
Cldn19 (110293468): claudin-19 [K06087]
Cldn14 (110311494): claudin-14 [K06087]
Cldn9 (110284203): claudin-9 [K06087]
Cldn8 (110312074): claudin-8 [K06087]
Cldn15 (110294968): claudin-15 [K06087]
Cldn2 (110286648): claudin-2 isoform X1 [K06087]
Cldn3 (110294482): claudin-3 [K06087]
Cldn23 (110300765): claudin-23 [K06087]
Cldn10 (110309436): claudin-10 isoform X1 [K06087]
110287314: claudin-34-like [K06087]
Cldn1 (110311408): claudin-1 [K06087]
Cldn5 (110311649): claudin-5 [K06087]
Cldn7 (110304873): claudin-7 [K06087]
Cldn4 (110295257): claudin-4 [K06087]
Cldn16 (110311875): claudin-16 [K06087]
Cldn6 (110284121): claudin-6 [K06087]
Cldn20 (110312490): claudin-20 [K06087]
Cldn17 (110312097): claudin-17 [K06087]
Cldn25 (110300977): putative claudin-25 [K06087]
Cldn11 (110291258): claudin-11 [K06087]
110293857: claudin-13 [K06087]
Cldn12 (110295032): claudin-12 [K06087]
Ocln (110308396): occludin isoform X1 [K06088]
F11r (110302693): junctional adhesion molecule A [K06089]
Jam2 (110311766): junctional adhesion molecule B [K06735]
Jam3 (110301490): junctional adhesion molecule C [K06785]
Popdc1 (110303903): blood vessel epicardial substance [K21108]
Cdc42 (110292517): cell division control protein 42 homolog isoform X1 [K04393]
Pard6b (110287295): partitioning defective 6 homolog beta [K06093]
Pard6a (110299798): partitioning defective 6 homolog alpha isoform X1 [K06093]
Pard6g (110284823): partitioning defective 6 homolog gamma isoform X1 [K06093]
Pals1 (110306904): MAGUK p55 subfamily member 5 isoform X1 [K06091]
Mpp4 (110296195): MAGUK p55 subfamily member 4 [K21109]
Tjp3 (110302904): tight junction protein ZO-3 isoform X1 [K06097]
Patj (110292253): inaD-like protein isoform X1 [K06092]
Mpdz (110293269): multiple PDZ domain protein isoform X1 [K06095]
Prkcz (110292460): protein kinase C zeta type isoform X1 [K18952; EC 2.7.11.13]
Prkci (110290944): protein kinase C iota type [K06069; EC 2.7.11.13]
Amot (110286729): angiomotin isoform X1 [K16819]
Amotl2 (110301904): angiomotin-like protein 2 isoform X2 [K06104]
Amotl1 (110301205): angiomotin-like protein 1 isoform X4 [K06104]
Arhgap17 (110297627): rho GTPase-activating protein 17 isoform X1 [K20638]
Rac1 (110293965): ras-related C3 botulinum toxin substrate 1 [K04392]
Nf2 (110306166): merlin isoform X1 [K16684]
Llgl1 (110305811): lethal(2) giant larvae protein homolog 1 isoform X1 [K06094]
Llgl2 (110304844): lethal(2) giant larvae protein homolog 2 isoform X1 [K06094]
Dlg1 (110311707): disks large homolog 1 isoform X4 [K12076]
Scrib (110310223): protein scribble homolog isoform X1 [K16175]
Ppp2ca (110305092): serine/threonine-protein phosphatase 2A catalytic subunit alpha isoform [K04382; EC 3.1.3.16]
Ppp2cb (110299736): serine/threonine-protein phosphatase 2A catalytic subunit beta isoform [K04382; EC 3.1.3.16]
Ppp2r1b (110302129): serine/threonine-protein phosphatase 2A 65 kDa regulatory subunit A beta isoform isoform X1 [K03456]
Ppp2r1a (110312643): serine/threonine-protein phosphatase 2A 65 kDa regulatory subunit A alpha isoform [K03456]
Ppp2r2d (110298725): serine/threonine-protein phosphatase 2A 55 kDa regulatory subunit B delta isoform isoform X1 [K04354]
Ppp2r2a (110309355): serine/threonine-protein phosphatase 2A 55 kDa regulatory subunit B alpha isoform isoform X1 [K04354]
Ppp2r2b (110284493): serine/threonine-protein phosphatase 2A 55 kDa regulatory subunit B beta isoform isoform X2 [K04354]
Ppp2r2c (110294530): protein phosphatase 2, regulatory subunit B, gamma isoform X3 [K04354]
Pard3 (110300435): partitioning defective 3 homolog isoform X7 [K04237]
Tiam1 (110311394): T-lymphoma invasion and metastasis-inducing protein 1 isoform X1 [K05731]
Tjp1 (110297425): tight junction protein ZO-1 isoform X6 [K05701]
Tjap1 (110312634): tight junction-associated protein 1 isoform X1 [K06105]
Dlg2 (110299456): disks large homolog 2 isoform X6 [K12075]
110302744: disks large homolog 2-like [K12075]
Dlg3 (110286480): disks large homolog 3 isoform X1 [K21098]
Nedd4 (110300972): E3 ubiquitin-protein ligase NEDD4 isoform X1 [K10591; EC 2.3.2.26]
Nedd4l (110285033): E3 ubiquitin-protein ligase NEDD4-like isoform X6 [K13305; EC 2.3.2.26]
Cgn (110291104): cingulin isoform X1 [K06102]
Cgnl1 (110301137): cingulin-like protein 1 [K21110]
Arhgef2 (110290909): rho guanine nucleotide exchange factor 2 isoform X1 [K12791]
110292411: transforming protein RhoA [K04513]
Rhoa (110302438): transforming protein RhoA [K04513]
Gata4 (110309538): transcription factor GATA-4 [K09183]
Marveld3 (110300538): MARVEL domain-containing protein 3 isoform X1 [K21099]
Map3k1 (110307741): mitogen-activated protein kinase kinase kinase 1 isoform X1 [K04416; EC 2.7.11.25]
Mapk10 (110294148): mitogen-activated protein kinase 10 isoform X1 [K04440; EC 2.7.11.24]
Mapk8 (110308920): mitogen-activated protein kinase 8 isoform X1 [K04440; EC 2.7.11.24]
Mapk9 (110304169): mitogen-activated protein kinase 9 isoform X1 [K04440; EC 2.7.11.24]
Jun (110292423): transcription factor AP-1 [K04448]
Cd1d (110290701): antigen-presenting glycoprotein CD1d [K06448]
110290702: antigen-presenting glycoprotein CD1d1-like [K06448]
Cftr (110296314): cystic fibrosis transmembrane conductance regulator [K05031; EC 5.6.1.6]
Cdk4 (110303132): cyclin-dependent kinase 4 isoform X1 [K02089; EC 2.7.11.22]
Ybx3 (110296844): Y-box-binding protein 3 isoform X1 [K06099]
Sympk (110299508): symplekin isoform X1 [K06100]
110310774: proliferating cell nuclear antigen [K04802]
Pcna (110285987): proliferating cell nuclear antigen [K04802]
Ccnd1 (110298189): G1/S-specific cyclin-D1 isoform X1 [K04503]
Erbb2 (110304771): receptor tyrosine-protein kinase erbB-2 [K05083; EC 2.7.10.1]
Runx1 (110311558): runt-related transcription factor 1 isoform X1 [K08367]
Hspa4 (110306022): heat shock 70 kDa protein 4 [K09489]
Nherf1 (110305683): Na(+)/H(+) exchange regulatory cofactor NHE-RF1 [K13365]
Ezr (110312486): ezrin [K08007]
Rdx (110300986): radixin isoform X1 [K05762]
Msn (110286791): moesin [K05763]
Prkce (110312510): protein kinase C epsilon type isoform X1 [K18050; EC 2.7.11.13]
Actg1 (110304283): actin, cytoplasmic 2 [K05692]
Actb (110295381): actin, cytoplasmic 1 [K05692]
Cacna1d (110309492): voltage-dependent L-type calcium channel subunit alpha-1D isoform X1 [K04851]
Map3k5 (110303338): mitogen-activated protein kinase kinase kinase 5 [K04426; EC 2.7.11.25]
Map2k7 (110299603): dual specificity mitogen-activated protein kinase kinase 7 isoform X1 [K04431; EC 2.7.12.2]
Src (110310031): proto-oncogene tyrosine-protein kinase Src isoform X1 [K05704; EC 2.7.10.2]
Hcls1 (110311663): hematopoietic lineage cell-specific protein [K06106]
Cttn (110297817): src substrate cortactin isoform X1 [K06106]
Actr2 (110305500): actin-related protein 2 isoform X2 [K17260]
Actr3 (110290273): actin-related protein 3 [K18584]
Arpc1b (110294128): actin-related protein 2/3 complex subunit 1B [K05757]
Arpc1a (110294284): actin-related protein 2/3 complex subunit 1A [K05757]
Arpc2 (110290663): actin-related protein 2/3 complex subunit 2 [K05758]
Arpc3 (110294933): actin-related protein 2/3 complex subunit 3 [K05756]
Arpc4 (110295988): actin-related protein 2/3 complex subunit 4 [K05755]
Arpc5l (110288098): actin-related protein 2/3 complex subunit 5-like protein isoform X1 [K05754]
Arpc5 (110289494): actin-related protein 2/3 complex subunit 5 [K05754]
Whamm (110299011): WASP homolog-associated protein with actin, membranes and microtubules [K20479]
Was (110287161): wiskott-Aldrich syndrome protein [K05747]
Vasp (110297879): vasodilator-stimulated phosphoprotein isoform X1 [K06274]
Prkacb (110290795): cAMP-dependent protein kinase catalytic subunit beta isoform X2 [K04345; EC 2.7.11.11]
Prkaca (110300173): cAMP-dependent protein kinase catalytic subunit alpha isoform X1 [K04345; EC 2.7.11.11]
Rab13 (110291138): ras-related protein Rab-13 isoform X1 [K06109]
Arhgef18 (110299665): rho guanine nucleotide exchange factor 18 isoform X3 [K21066]
Rock1 (110284478): rho-associated protein kinase 1 isoform X1 [K04514; EC 2.7.11.39]
Rock2 (110306686): rho-associated protein kinase 2 isoform X2 [K17388; EC 2.7.11.39]
Myl2 (110294798): myosin regulatory light chain 2, ventricular/cardiac muscle isoform isoform X1 [K10351]
Epb41l4b (110292730): band 4.1-like protein 4B isoform X2 [K21111]
Stk11 (110303223): serine/threonine-protein kinase STK11 isoform X1 [K07298; EC 2.7.11.1]
Prkaa1 (110310318): 5'-AMP-activated protein kinase catalytic subunit alpha-1 isoform X1 [K07198; EC 2.7.11.31]
Prkaa2 (110292593): 5'-AMP-activated protein kinase catalytic subunit alpha-2 isoform X1 [K07198; EC 2.7.11.31]
Prkab2 (110290879): 5'-AMP-activated protein kinase subunit beta-2 isoform X1 [K07199]
Prkab1 (110295068): 5'-AMP-activated protein kinase subunit beta-1 [K07199]
Prkag1 (110310242): 5'-AMP-activated protein kinase subunit gamma-1 [K07200]
Prkag2 (110293866): 5'-AMP-activated protein kinase subunit gamma-2 isoform X1 [K07200]
Prkag3 (110297812): 5'-AMP-activated protein kinase subunit gamma-3 [K07200]
Myh14 (110297781): myosin-14 isoform X1 [K10352]
Myh10 (110304509): myosin-10 [K10352]
Myh9 (110310114): myosin-9 [K10352]
Myh11 (110311849): myosin-11 isoform X2 [K10352]
110293161: myosin light polypeptide 6-like [K12751]
Myl6 (110302967): myosin light polypeptide 6 isoform X1 [K12751]
Myl6b (110303150): myosin light chain 6B [K12751]
Myl9 (110285279): myosin regulatory light polypeptide 9 [K12755]
110312338: myosin regulatory light chain RLC-A isoform X1 [K12757]
Myl12b (110312339): myosin regulatory light chain 12B [K12757]
Igsf5 (110311879): immunoglobulin superfamily member 5 isoform X1 [K06786]
Magi1 (110295719): membrane-associated guanylate kinase, WW and PDZ domain-containing protein 1 [K05631]
Synpo (110285046): synaptopodin isoform X3 [K21112]
Actn4 (110298906): alpha-actinin-4 isoform X1 [K05699]
Actn1 (110306555): alpha-actinin-1 [K05699]
Micall2 (110294833): MICAL-like protein 2 isoform X1 [K21068]
Rab8a (110299787): ras-related protein Rab-8A [K07901]
Rab8b (110302358): ras-related protein Rab-8B [K07902]
Rapgef6 (110304183): rap guanine nucleotide exchange factor 6 isoform X4 [K08020]
Rap1a (110290796): ras-related protein Rap-1A [K04353]
Itgb1 (110299930): integrin beta-1 isoform X2 [K05719]
Afdn (110284326): afadin isoform X17 [K05702]
Tjp2 (110285404): tight junction protein ZO-2 isoform X2 [K06098]
Rapgef2 (110290848): rap guanine nucleotide exchange factor 2 isoform X1 [K08018]
Rap2c (110287207): ras-related protein Rap-2c [K07839]
Marveld2 (110307901): MARVEL domain-containing protein 2 isoform X1 [K17291]
110296015: tubulin alpha-3 chain [K07374]
Tubal3 (110308300): tubulin alpha chain-like 3 [K07374]
Tuba4a (110304519): tubulin alpha-4A chain isoform X1 [K07374]
110310101: tubulin alpha-1C chain-like [K07374]
110288534: tubulin alpha-1 chain-like [K07374]
110297783: tubulin alpha-1C chain-like [K07374]
Tuba8 (110295773): tubulin alpha-8 chain [K07374]
110291381: tubulin alpha-1B chain [K07374]

Compounds on the reference map, across all species
Calcium cation

Related pathways
Adherens junction; Regulation of actin cytoskeleton
